Organism: Rhinocladiella mackenziei CBS 650.93. Proteins placed by automatic annotation (unreviewed entries).

Sub-pathway: myo-inositol from D-glucose 6-phosphate
Step 1 of 2: inositol-3-phosphate synthase (EC 5.5.1.4). Genes: Z518_10398 (A0A0D2I3A6), Z518_04815 (A0A0D2IM58)
  D-glucose 6-phosphate = 1D-myo-inositol 3-phosphate [RHEA:10716]
Step 2 of 2: inositol-phosphate phosphatase (EC 3.1.3.25). Genes: Z518_08700 (A0A0D2GX05), Z518_08030 (A0A0D2IFP8)
  a myo-inositol phosphate + H2O = myo-inositol + phosphate [RHEA:24056]

Pathway: myo-inositol biosynthesis (polyol metabolism) in Rhinocladiella mackenziei CBS 650.93.
